Pectin degradation in Nitrospirillum amazonense

Class: Glycan metabolism. Proteins placed by automatic annotation (unreviewed entries).

Sub-pathway: 2-dehydro-3-deoxy-D-gluconate from pectin
Step 4 of 5: 5-dehydro-4-deoxy-D-glucuronate isomerase (EC 5.3.1.17). Genes: kduI (FBZ88_104330, A0A560G5U0), kduI (FBZ90_103296, A0A560HFI7)
  5-dehydro-4-deoxy-D-glucuronate = 3-deoxy-D-glycero-2,5-hexodiulosonate [RHEA:23896]
